Organism: Triticum turgidum
Source: MapMan bin assignment (PLAZA 5.0)

Genes assigned to this bin (2):
- TRITD5Av1G208570
- TRITD5Bv1G204830

MapMan bin: Photosynthesis > photophosphorylation > cytochrome b6/f complex > assembly > CCS cytochrome f/c6 maturation system (system II) > assembly factor (Ccs1/CcsB)
Identifier: 1.1.2.9.2.2
Parent bin: Photosynthesis > photophosphorylation > cytochrome b6/f complex > assembly > CCS cytochrome f/c6 maturation system (system II)
